Organism: Trichormus variabilis ATCC 29413, genome GCF_000204075.1 (Cyanobacteriota); 3 of 3 orthologous groups of one pathway present.

- LipA, Lipoate synthase (COG0320; EC 2.8.1.8): AVA_RS05895 (WP_011318009.1, 291 aa), AVA_RS15205 (WP_011319748.1, 305 aa)
  [[Fe-S] cluster scaffold protein carrying a second [4Fe-4S](2+) cluster] + N(6)-octanoyl-L-lysyl-[protein] + 2 oxidized [2Fe-2S]-[ferredoxin] + 2 S-adenosyl-L-methionine + 4 H(+) = [[Fe-S] cluster scaffold protein] + N(6)-[(R)-dihydrolipoyl]-L-lysyl-[protein] + 4 Fe(3+) + 2 hydrogen sulfide + 2 5'-deoxyadenosine + 2 L-methionine + 2 reduced [2Fe-2S]-[ferredoxin]
- LipB, Lipoate-protein ligase B (COG0321; EC 2.3.1.181): AVA_RS19685 (WP_041456326.1, 221 aa)
  octanoyl-[ACP] + L-lysyl-[protein] = N(6)-octanoyl-L-lysyl-[protein] + holo-[ACP] + H(+)
- LplA, Lipoate-protein ligase A (COG0095; EC 6.3.1.20): AVA_RS22095 (WP_011321028.1, 240 aa)
  L-lysyl-[lipoyl-carrier protein] + (R)-lipoate + ATP = N(6)-[(R)-lipoyl]-L-lysyl-[lipoyl-carrier protein] + AMP + diphosphate + H(+)

Pathway or system: Lipoate biosynthesis.
